Pathway: Glyoxylate and dicarboxylate metabolism - Malaciobacter molluscorum
KEGG pathway amol00630
Organism: Malaciobacter molluscorum (Prokaryotes > Bacteria > Campylobacterota > Malaciobacter)
The steps and any description are KEGG's general ones. This genome's genes are matched to them by orthology.
Class: Metabolism > Carbohydrate metabolism

[Glyoxylate cycle (module M00012, partly present)]
1. Acetyl-CoA + Oxaloacetate <=> Citrate. Citrate + CoA <=> Acetyl-CoA + H2O + Oxaloacetate (R00351, EC 2.3.3.1, 2.3.3.5). Catalysed by citrate synthase: gltA (AMOL_2355); 2-methylcitrate synthase: prpC (AMOL_2404).
2. Citrate <=> cis-Aconitate. Citrate <=> cis-Aconitate + H2O (R01325, EC 4.2.1.3). Catalysed by aconitate hydratase 2 / 2-methylisocitrate dehydratase: acnB (AMOL_1073).
3. cis-Aconitate <=> Isocitrate. Isocitrate <=> cis-Aconitate + H2O (R01900, EC 4.2.1.3). Catalysed by aconitate hydratase 2 / 2-methylisocitrate dehydratase: acnB.
4. Isocitrate => Glyoxylate. Reaction R00479. No gene is listed for this step.
5. Acetyl-CoA + Glyoxylate => (S)-Malate. Reaction R00472 or R00473 then R10612. No gene is listed for this step.
6. (S)-Malate <=> Oxaloacetate. (S)-Malate + NAD+ <=> Oxaloacetate + NADH + H+ (R00342, EC 1.1.1.37). Catalysed by malate dehydrogenase: mdh (AMOL_1787).

[Further reactions]
- 2-Methylfumaryl-CoA => L-erythro-3-Methylmalyl-CoA. L-erythro-3-Methylmalyl-CoA <=> 2-Methylfumaryl-CoA + H2O (R05076, EC 4.2.1.148). Catalysed by 2-methylfumaryl-CoA hydratase: AMOL_1357.
- 2-Phosphoglycolate => Glycolate. 2-Phosphoglycolate + H2O <=> Glycolate + Orthophosphate (R01334, EC 3.1.3.18). Catalysed by phosphoglycolate phosphatase: AMOL_0195, AMOL_1555, gph (AMOL_2737).
- Glycolate + Oxygen <=> Glyoxylate + Hydrogen peroxide (R00475, EC 1.1.3.15). Catalysed by glycolate dehydrogenase FAD-linked subunit: AMOL_0159; glycolate dehydrogenase iron-sulfur subunit: AMOL_1401.
- Glyoxylate + L-Glutamate => 2-Oxoglutarate + Glycine. Glycine + 2-Oxoglutarate <=> Glyoxylate + L-Glutamate (R00372, EC 2.6.1.-). Catalysed by 2-aminoadipate transaminase: AMOL_1913.
- Glyoxylate => Glycine. L-Alanine + Glyoxylate <=> Pyruvate + Glycine (R00369, EC 2.6.1.-). Catalysed by 2-aminoadipate transaminase: AMOL_1913.
- Glycine => L-Serine. 5,10-Methylenetetrahydrofolate + Glycine + H2O <=> Tetrahydrofolate + L-Serine (R00945, EC 2.1.2.1). Catalysed by glycine hydroxymethyltransferase: glyA2 (AMOL_0035), glyA1 (AMOL_0759).
- Hydroxypyruvate => D-Glycerate. D-Glycerate + NAD+ <=> Hydroxypyruvate + NADH + H+ (R01388, EC 1.1.1.81). Catalysed by glyoxylate/hydroxypyruvate reductase: AMOL_1758.
- Hydroxypyruvate => D-Glycerate. D-Glycerate + NADP+ <=> Hydroxypyruvate + NADPH + H+ (R01392, EC 1.1.1.79, 1.1.1.81). Catalysed by glyoxylate/hydroxypyruvate reductase: AMOL_1758.
- Glycine => Ammonia. Glycine + Tetrahydrofolate + NAD+ <=> 5,10-Methylenetetrahydrofolate + Ammonia + CO2 + NADH + H+ (R01221, EC 1.4.1.27). Catalysed by dihydrolipoyl dehydrogenase: lpdA (AMOL_1782).
- L-Glutamate => L-threo-3-Methylaspartate. L-threo-3-Methylaspartate <=> L-Glutamate (R00262, EC 5.4.99.1). Catalysed by methylaspartate mutase sigma subunit: gmuS (AMOL_1598).
- Formate <=> CO2. Formate + NAD+ <=> H+ + CO2 + NADH (R00519, EC 1.17.1.9). Catalysed by formate dehydrogenase major subunit: fdhFc (AMOL_0970), fdhF (AMOL_0976), fdhA (AMOL_0981); formate dehydrogenase iron-sulfur subunit: fdhGI1 (AMOL_0971), fdhGI2 (AMOL_0977), fdhGII (AMOL_0982); formate dehydrogenase subunit gamma: fdhC1 (AMOL_0972), fdhC2 (AMOL_0978), fdhC3 (AMOL_0983).
- Glycolate <=> Glyoxylate. Glycolate + NADP+ <=> Glyoxylate + NADPH + H+ (R00465, EC 1.1.1.79). Catalysed by glyoxylate/hydroxypyruvate reductase: AMOL_1758.
- Glycolate => Glyoxylate. Glycolate + Acceptor <=> Glyoxylate + Reduced acceptor (R00476, EC 1.1.99.14). Catalysed by glycolate dehydrogenase FAD-linked subunit: AMOL_0159; glycolate dehydrogenase iron-sulfur subunit: AMOL_1401.
- L-Glutamate => L-Glutamine. ATP + L-Glutamate + Ammonia <=> ADP + Orthophosphate + L-Glutamine (R00253, EC 6.3.1.2). Catalysed by glutamine synthetase: glnA (AMOL_2325).
- D-Glycerate => 2-Phospho-D-glycerate. D-Glycerate + ATP <=> 2-Phospho-D-glycerate + ADP (R08572, EC 2.7.1.165). Catalysed by glycerate 2-kinase: glxK (AMOL_2369).
- Acetate => Acetyl-CoA. ATP + Acetate + CoA <=> AMP + Diphosphate + Acetyl-CoA (R00235, EC 6.2.1.1). Catalysed by acetyl-CoA synthetase: AMOL_1358.
- N-Formylderivatives => Formate. 10-Formyltetrahydrofolate + H2O <=> Formate + Tetrahydrofolate (R00944, EC 3.5.1.10). Catalysed by formyltetrahydrofolate deformylase: purU (AMOL_1565).
